pentose phosphate pathway (oxidative branch) I

Organism: Solanum melongena
Source: EggplantCyc enzyme list, placed on PMN pathways by enzyme name (computationally predicted pathway/genome database)

Steps:
1. D-glucopyranose 6-phosphate + NADP+ => 6-phospho D-glucono-1,5-lactone + NADPH + H+ (EC 1.1.1.49; GLU6PDEHYDROG-RXN)
   enzyme: NADP+-dependent glucose-6-phosphate dehydrogenase, encoded by SME2.5_01884.1_G00005.1, SME2.5_01239.1_G00010.1, SME2.5_01610.1_G00007.1
2. 6-phospho D-glucono-1,5-lactone + H2O => H+ + D-gluconate 6-phosphate (EC 3.1.1.31; 6PGLUCONOLACT-RXN)
   enzyme: 6-phosphogluconolactonase, encoded by SME2.5_02903.1_G00005.1, SME2.5_03154.1_G00003.1, SME2.5_05701.1_G00005.1, SME2.5_00712.1_G00009.1
3. D-gluconate 6-phosphate + NADP+ => D-ribulose 5-phosphate + CO2 + NADPH (EC 1.1.1.44; RXN-9952)
   enzyme: 6-phosphogluconate dehydrogenase, decarboxylating, encoded by SME2.5_03694.1_G00004.1, SME2.5_06303.1_G00001.1, SME2.5_01193.1_G00002.1

Genes (10): SME2.5_01884.1_G00005.1, SME2.5_01239.1_G00010.1, SME2.5_01610.1_G00007.1, SME2.5_02903.1_G00005.1, SME2.5_03154.1_G00003.1, SME2.5_05701.1_G00005.1, SME2.5_00712.1_G00009.1, SME2.5_03694.1_G00004.1, SME2.5_06303.1_G00001.1, SME2.5_01193.1_G00002.1

Identifier: OXIDATIVEPENT-PWY
Pathway class: Pentose Phosphate Pathways
Part of: pentose phosphate pathway
Linked pathways: D-ribulose 5-phosphate -> pentose phosphate pathway (non-oxidative branch); D-gluconate 6-phosphate -> Entner-Doudoroff shunt
Evidence in the reference record: experimental

Summary (from the reference record of this pathway):
General Information: The pentose phosphate pathway is an alternative way of oxidizing glucose. This oxidation is coupled with NADPH synthesis. The pathway has two primary reaction sequences: the pentose phosphate pathway (oxidative branch) I and the pentose phosphate pathway (non-oxidative branch). In the former (the branch represented here), β-D-glucose 6-phosphate is oxidized to D-ribulose 5-phosphate; this step is the source of reducing equivalents for biosynthesis reactions in the shape of NADPH. The subsequent non-oxidative portion represents a series of transaldolase and transketolase reactions, in which D-ribulose 5-phosphate is converted into β-D-fructofuranose 6-phosphate and D-glyceraldehyde 3-phosphate. As a result this pathway is a source of reducing power and is also important for the conversion of hexoses to pentoses. This pathway is usually understood to be cytosolic. However, it was shown in spinach that the complete set of pentose phosphate pathway enzymes could be found in the chloroplasts of leaf cells, whereas only enzymes covering the first two steps of the pathway could be found in the cytosol [PMID 12228497].
